A KEGG organism pathway
Organism: Streptococcus toyakuensis (Prokaryotes > Bacteria > Bacilli > Streptococcus)
Derived from the reference map by orthology, which does not show that the pathway is active here.

## Reaction sequence 1 (genes listed for only part of it)
Step 1: D-Glucose 1-phosphate => UDP-glucose. UTP + D-Glucose 1-phosphate <=> Diphosphate + UDP-glucose (R00289, EC 2.7.7.9). Catalysed by UTP--glucose-1-phosphate uridylyltransferase: galU (STYK_01590).
Step 2: UDP-glucose => Amylose. Reaction R00292. No gene is listed for this step.
Step 3: From the substrate of step 1: D-Glucose 1-phosphate => ADP-glucose. ATP + D-Glucose 1-phosphate <=> Diphosphate + ADP-glucose (R00948, EC 2.7.7.27). Catalysed by glucose-1-phosphate adenylyltransferase: glgD (STYK_11520), glgC (STYK_11530).
Step 4: ADP-glucose => Amylose. ADP-glucose + Amylose <=> ADP + Amylose (R02421, EC 2.4.1.21). Catalysed by starch synthase: glgA (STYK_11510).
Step 5: Amylose <=> Starch (R02110, EC 2.4.1.18). Catalysed by 1,4-alpha-glucan branching enzyme: glgB (STYK_11540).

## Reaction sequence 2
Step 1: Starch => D-Glucose 1-phosphate. Starch + Orthophosphate <=> Amylose + D-Glucose 1-phosphate (R02111, EC 2.4.1.1). Catalysed by glycogen phosphorylase: malP (STYK_01460); 4-alpha-glucanotransferase: malM (STYK_01450); pullulanase: pulA (STYK_11560).
Step 2: D-Glucose 1-phosphate <=> D-Glucose 6-phosphate (R08639, EC 5.4.2.2). Catalysed by phosphoglucomutase: pgmA (STYK_11610).

## Further reactions
* D-Glucose => D-Glucose 6-phosphate. ATP + D-Glucose <=> ADP + D-Glucose 6-phosphate (R00299, EC 2.7.1.2). Catalysed by glucokinase: glk_2 (STYK_14180).
* D-Glucose 6-phosphate <=> D-Fructose 6-phosphate (R00771, EC 5.3.1.9). Catalysed by glucose-6-phosphate isomerase: gpi (STYK_01680).
* alpha,alpha'-Trehalose 6-phosphate => D-Glucose + D-Glucose 6-phosphate. H2O + alpha,alpha'-Trehalose 6-phosphate <=> D-Glucose + D-Glucose 6-phosphate (R00837, EC 3.2.1.93). Catalysed by trehalose-6-phosphate hydrolase: dexS (STYK_02950).
* alpha,alpha-Trehalose => alpha,alpha'-Trehalose 6-phosphate. alpha,alpha-Trehalose + Protein N(pi)-phospho-L-histidine <=> alpha,alpha'-Trehalose 6-phosphate + Protein histidine (R02780, EC 2.7.1.201). Catalysed by trehalose PTS system EIIBC or EIIBCA component: treP (STYK_02940).
* 6-Phospho-beta-D-glucosyl-(1,4)-D-glucose => D-Glucose 6-phosphate + D-Glucose. 6-Phospho-beta-D-glucosyl-(1,4)-D-glucose + H2O <=> D-Glucose + D-Glucose 6-phosphate (R00839, EC 3.2.1.86). Catalysed by 6-phospho-beta-glucosidase: arb (STYK_13760), bglA (STYK_17660).
* Starch <=> Dextrin + Maltose (R02112, EC 3.2.1.1, 3.2.1.133). Catalysed by alpha-amylase: STYK_06870; cyclomaltodextrinase / maltogenic alpha-amylase / neopullulanase: nplT (STYK_10120).
* Maltose => Maltose 6'-phosphate. Protein N(pi)-phospho-L-histidine + Maltose <=> Protein histidine + Maltose 6'-phosphate (R04111, EC 2.7.1.208). Catalysed by maltose PTS system EIICB or EIICBA component: ptsG (STYK_13550).
* Maltose 6'-phosphate => Maltose. Maltose 6'-phosphate + H2O <=> Maltose + Orthophosphate (R10486, EC 3.1.3.90). Catalysed by maltose 6'-phosphate phosphatase: STYK_13540.
* Maltose => D-Glucose + Amylose. Amylose + n D-Glucose <=> n Maltose (R05196, EC 2.4.1.25). Catalysed by 4-alpha-glucanotransferase: malM.
* Cyclomaltodextrin => Maltodextrin. Cyclomaltodextrin + H2O <=> Maltodextrin (R03122, EC 3.2.1.54). Catalysed by cyclomaltodextrinase / maltogenic alpha-amylase / neopullulanase: nplT.
* Maltodextrin => Maltose. Maltodextrin + H2O <=> Maltose (R11262, EC 3.2.1.1, 3.2.1.133). Catalysed by alpha-amylase: STYK_06870; cyclomaltodextrinase / maltogenic alpha-amylase / neopullulanase: nplT.
* Sucrose => D-Glucose + D-Fructose. Sucrose + H2O <=> D-Fructose + D-Glucose (R00801, EC 3.2.1.26). Catalysed by beta-fructofuranosidase: sacA (STYK_05020), STYK_15600.
* D-Fructose => D-Fructose 6-phosphate. ATP + D-Fructose <=> ADP + D-Fructose 6-phosphate (R00760, EC 2.7.1.4). Catalysed by fructokinase: STYK_15570.
* Sucrose <=> D-Fructose + D-Glucose 1-phosphate. Sucrose + Orthophosphate <=> D-Fructose + D-Glucose 1-phosphate (R00803, EC 2.4.1.7). Catalysed by sucrose phosphorylase: gtfA (STYK_03980).
* Sucrose => Sucrose 6-phosphate. Sucrose + Protein N(pi)-phospho-L-histidine <=> Sucrose 6-phosphate + Protein histidine (R00811, EC 2.7.1.211). Catalysed by sucrose PTS system EIIBCA or EIIBC component: STYK_15580.
* Sucrose 6-phosphate => D-Fructose + D-Glucose 6-phosphate. Sucrose 6-phosphate + H2O <=> D-Fructose + D-Glucose 6-phosphate (R03921, EC 3.2.1.26). Catalysed by beta-fructofuranosidase: sacA, STYK_15600.

Name of this pathway: Starch and sucrose metabolism - Streptococcus toyakuensis
KEGG pathway stoy00500
Class: Metabolism > Carbohydrate metabolism

## Modules complete in this genome
* Glycogen degradation, glycogen => glucose-6P (M00855)
* Glycogen biosynthesis, glucose-1P => glycogen/starch (M00854)
